Pentose phosphate pathway - Allostella sp. ATCC 35155
KEGG pathway stel00030
Organism: Allostella sp. ATCC 35155 (Prokaryotes > Bacteria > Alphaproteobacteria > Allostella)
Projected from a reference pathway through KEGG orthologs, so not all of it need apply to this organism.
Class: Metabolism > Carbohydrate metabolism

Pentose phosphate pathway, non-oxidative phase, fructose-6P => ribose-5P (module M00007, complete in this genome)
1) D-Fructose 6-phosphate + D-Glyceraldehyde 3-phosphate <=> D-Erythrose 4-phosphate + D-Xylulose 5-phosphate (R01067, EC 2.2.1.1). Catalysed by transketolase: STAQ_38770, STAQ_38780, tklB (STAQ_45140).
2) D-Erythrose 4-phosphate + D-Fructose 6-phosphate <=> Sedoheptulose 7-phosphate + D-Glyceraldehyde 3-phosphate. Sedoheptulose 7-phosphate + D-Glyceraldehyde 3-phosphate <=> D-Erythrose 4-phosphate + D-Fructose 6-phosphate (R08575, EC 2.2.1.2). Catalysed by transaldolase: tal (STAQ_43160).
3) Sedoheptulose 7-phosphate + D-Glyceraldehyde 3-phosphate <=> D-Ribose 5-phosphate + D-Xylulose 5-phosphate (R01641, EC 2.2.1.1). Catalysed by transketolase: STAQ_38770, STAQ_38780, tklB.
4) D-Xylulose 5-phosphate <=> D-Ribulose 5-phosphate. D-Ribulose 5-phosphate <=> D-Xylulose 5-phosphate (R01529, EC 5.1.3.1). Catalysed by ribulose-phosphate 3-epimerase: STAQ_32850.
5) D-Ribulose 5-phosphate <=> D-Ribose 5-phosphate. D-Ribose 5-phosphate <=> D-Ribulose 5-phosphate (R01056, EC 5.3.1.6). Catalysed by ribose 5-phosphate isomerase B: STAQ_22070.

Pentose phosphate pathway (Pentose phosphate cycle) (module M00004, partly present)
1) beta-D-Glucose 6-phosphate => D-Glucono-1,5-lactone 6-phosphate. Reaction R02736 or R10907. No gene is listed for this step.
2) D-Glucono-1,5-lactone 6-phosphate => 6-Phospho-D-gluconate. Reaction R02035. No gene is listed for this step.
3) 6-Phospho-D-gluconate => D-Ribulose 5-phosphate. 6-Phospho-D-gluconate + NADP+ <=> D-Ribulose 5-phosphate + CO2 + NADPH + H+ (R01528, EC 1.1.1.44). Catalysed by 6-phosphogluconate dehydrogenase: gnd (STAQ_14520). Alternatively: 6-Phospho-D-gluconate + NAD+ <=> D-Ribulose 5-phosphate + CO2 + NADH + H+ (R10221, EC 1.1.1.343). Catalysed by 6-phosphogluconate dehydrogenase: gnd.
4) D-Ribulose 5-phosphate <=> D-Xylulose 5-phosphate. Reaction R01529 (STAQ_32850), as in step 4 of module M00007.
5) From the product of step 3: D-Ribulose 5-phosphate <=> D-Ribose 5-phosphate. Reaction R01056 (STAQ_22070), as in step 5 of module M00007.
6) D-Ribose 5-phosphate + D-Xylulose 5-phosphate <=> Sedoheptulose 7-phosphate + D-Glyceraldehyde 3-phosphate. Reaction R01641 (STAQ_38770, STAQ_38780, tklB), as in step 3 of module M00007.
7) Sedoheptulose 7-phosphate + D-Glyceraldehyde 3-phosphate <=> D-Erythrose 4-phosphate + D-Fructose 6-phosphate. Reaction R08575 (tal), as in step 2 of module M00007.
8) D-Erythrose 4-phosphate + D-Xylulose 5-phosphate <=> D-Fructose 6-phosphate + D-Glyceraldehyde 3-phosphate. Reaction R01067 (STAQ_38770, STAQ_38780, tklB), as in step 1 of module M00007.
9) D-Fructose 6-phosphate <=> alpha-D-Glucose 6-phosphate. alpha-D-Glucose 6-phosphate <=> D-Fructose 6-phosphate (R13199, EC 5.3.1.9). Catalysed by glucose-6-phosphate isomerase: pgi (STAQ_47820).
10) alpha-D-Glucose 6-phosphate <=> beta-D-Glucose 6-phosphate (R02739, EC 5.3.1.9). Catalysed by glucose-6-phosphate isomerase: pgi.

Further reactions
* D-Fructose 6-phosphate => D-Fructose 1,6-bisphosphate. ATP + D-Fructose 6-phosphate <=> ADP + D-Fructose 1,6-bisphosphate (R00756, EC 2.7.1.11). Catalysed by ATP-dependent phosphofructokinase / diphosphate-dependent phosphofructokinase: pfkA (STAQ_37590).
* D-Fructose 1,6-bisphosphate <=> D-Glyceraldehyde 3-phosphate. D-Fructose 1,6-bisphosphate <=> Glycerone phosphate + D-Glyceraldehyde 3-phosphate (R01068, EC 4.1.2.13). Catalysed by fructose-bisphosphate aldolase, class I: STAQ_45170.
* D-Ribose 5-phosphate <=> 5-Phospho-alpha-D-ribose 1-diphosphate. ATP + D-Ribose 5-phosphate <=> AMP + 5-Phospho-alpha-D-ribose 1-diphosphate (R01049, EC 2.7.6.1). Catalysed by ribose-phosphate pyrophosphokinase: prs (STAQ_43020).
* D-Fructose 6-phosphate <=> D-Fructose 1,6-bisphosphate. Diphosphate + D-Fructose 6-phosphate <=> Orthophosphate + D-Fructose 1,6-bisphosphate (R00764, EC 2.7.1.90). Catalysed by ATP-dependent phosphofructokinase / diphosphate-dependent phosphofructokinase: pfkA.
* D-Fructose 1,6-bisphosphate => D-Fructose 6-phosphate. D-Fructose 1,6-bisphosphate + H2O <=> D-Fructose 6-phosphate + Orthophosphate (R00762, EC 3.1.3.11). Catalysed by fructose-1,6-bisphosphatase II / sedoheptulose-1,7-bisphosphatase: gplX (STAQ_24840).
* alpha-D-Glucose 6-phosphate <=> beta-D-Fructose 6-phosphate (R02740, EC 5.3.1.9). Catalysed by glucose-6-phosphate isomerase: pgi.
* D-Gluconic acid => 6-Phospho-D-gluconate. ATP + D-Gluconic acid <=> ADP + 6-Phospho-D-gluconate (R01737, EC 2.7.1.12). Catalysed by gluconokinase: STAQ_14530.
* D-Glycerate => 2-Phospho-D-glycerate. D-Glycerate + ATP <=> 2-Phospho-D-glycerate + ADP (R08572, EC 2.7.1.165). Catalysed by glycerate 2-kinase: STAQ_38090.
* D-Glucono-1,5-lactone => D-Gluconic acid. D-Glucono-1,5-lactone + H2O <=> D-Gluconic acid (R01519, EC 3.1.1.17). Catalysed by gluconolactonase: STAQ_45580, STAQ_01490, STAQ_20520, STAQ_21740, STAQ_28380.
* D-Ribose <=> D-Ribose 5-phosphate. ATP + D-Ribose <=> ADP + D-Ribose 5-phosphate (R01051, EC 2.7.1.15). Catalysed by ribokinase: rbsK (STAQ_39590).
* Deoxyribose <=> 2-Deoxy-D-ribose 5-phosphate. 2-Deoxy-D-ribose 5-phosphate + ADP <=> Deoxyribose + ATP (R02750, EC 2.7.1.15). Catalysed by ribokinase: rbsK.
* D-Glucose => D-Glucono-1,5-lactone. D-Glucose + Ubiquinone <=> D-Glucono-1,5-lactone + Ubiquinol (R06620, EC 1.1.5.2). Catalysed by quinoprotein glucose dehydrogenase: gcd (STAQ_10370), STAQ_34310.
* D-Glucosaminate-6-phosphate => 2-Dehydro-3-deoxy-6-phospho-D-gluconate. D-Glucosaminate-6-phosphate <=> 2-Dehydro-3-deoxy-6-phospho-D-gluconate + Ammonia (R10408, EC 4.3.1.29). Catalysed by D-glucosaminate-6-phosphate ammonia-lyase: selA_1 (STAQ_13470).

Modules complete in this genome
* PRPP biosynthesis, ribose-5P => PRPP (M00005)
* Pentose phosphate pathway, non-oxidative phase, fructose-6P => ribose-5P (M00007)
